A KEGG organism pathway
Organism: Corynebacterium casei (Prokaryotes > Bacteria > Actinomycetota > Corynebacterium)
The steps and any description are KEGG's general ones. This genome's genes are matched to them by orthology.

Reactions
Trinitrotoluene => 4-Hydroxylamino-2,6-dinitrotoluene. Trinitrotoluene + 2 NADPH + 2 H+ <=> 4-Hydroxylamino-2,6-dinitrotoluene + 2 NADP+ + H2O (R08014, EC 1.-.-.-). Catalysed by N-ethylmaleimide reductase: CCASEI_11205.
Trinitrotoluene => 4-Hydroxylamino-2,6-dinitrotoluene. Trinitrotoluene + 2 NADH + 2 H+ <=> 4-Hydroxylamino-2,6-dinitrotoluene + 2 NAD+ + H2O (R08017, EC 1.-.-.-). Catalysed by N-ethylmaleimide reductase: CCASEI_11205.
Trinitrotoluene => 2-Hydroxylamino-4,6-dinitrotoluene. Trinitrotoluene + 2 NADH + 2 H+ <=> 2-Hydroxylamino-4,6-dinitrotoluene + 2 NAD+ + H2O (R08042, EC 1.-.-.-). Catalysed by N-ethylmaleimide reductase: CCASEI_11205.

Compounds on the reference map, across all species
4-Cresol; (S)-Methylmalonate semialdehyde; 2,4-Dinitrotoluene; 2,4-Diaminotoluene; Trinitrotoluene; 4-Hydroxylamino-2,6-dinitrotoluene; 2-Hydroxylamino-4,6-dinitrotoluene; 4-Amino-2,6-dinitrotoluene; 2-Amino-4,6-dinitrotoluene; 2,4-Diamino-6-nitrotoluene; 2,6-Diamino-4-nitrotoluene; 2-Amino-4-nitrotoluene; 2,4-Diamino-6-hydroxylaminotoluene; 2,4,6-Triaminotoluene; 2,4,6-Trihydroxytoluene; 2,4-Dihydroxylamino-6-nitrotoluene; 4-Amino-2-hydroxylamino-6-nitrotoluene; 4,4',6,6'-Tetranitro-2,2'-azoxytoluene; 2,4',6,6'-Tetranitro-2',4-azoxytoluene; 2,2',6,6'-Tetranitro-4,4'-azoxytoluene; 2-Amino-5-hydroxyl-4-hydroxylamino-6-nitrotoluene; 4-Acetamido-2-amino-6-nitrotoluene; 4-Methyl-5-nitrocatechol; 2-Hydroxy-5-methylquinone; 2,4,5-Trihydroxytoluene; cis,cis-2,4-Dihydroxy-5-methyl-6-oxo-2,4-hexadienoate; 4-Amino-2-nitrotoluene

Name of this pathway: Nitrotoluene degradation - Corynebacterium casei
KEGG pathway ccg00633
Class: Metabolism > Xenobiotics biodegradation and metabolism

Related pathways
Valine, leucine and isoleucine degradation; Toluene degradation
